MapMan bin: Cell division > cytokinesis > phragmoplast microtubule organization > microtubule-associated protein (MAP65-2)
Species: Arabidopsis thaliana
Database: MapMan bin assignment (MapMan store resource 532)
Identifier: 13.4.3.6
Parent bin: Cell division > cytokinesis > phragmoplast microtubule organization

Genes assigned to this bin (1):
- MAP65-2 (microtubule-associated protein 65-2)
